Reactions with no subsystem in Saccharomyces cerevisiae S288C (part 15 of 24)
Subsystem of ecModel (Yeast-Species-GEMs, ec_Saccharomyces_cerevisiae_GEM), a genome-scale metabolic model of Saccharomyces cerevisiae S288C. It holds 4621 reactions and 1203 genes.

- 1-phosphatidyl-1D-myo-inositol 3-phosphate (1-16:0, 2-16:1) [vacuolar membrane] -> 1-phosphatidyl-1D-myo-inositol 3-phosphate (1-16:0, 2-16:1) [Golgi membrane]. 1-phosphatidyl-1D-myo-inositol 3-phosphate (1-16:0, 2-16:1) transport, vacuolar membrane-Golgi membrane, no gene assigned.
- 1-phosphatidyl-1D-myo-inositol 3-phosphate (1-16:0, 2-16:1) [Golgi membrane] -> 1-phosphatidyl-1D-myo-inositol 3-phosphate (1-16:0, 2-16:1) [vacuolar membrane]. 1-phosphatidyl-1D-myo-inositol 3-phosphate (1-16:0, 2-16:1) transport, vacuolar membrane-Golgi membrane (reversible), no gene assigned.
- H2O [vacuolar membrane] + 1-phosphatidyl-1D-myo-inositol 3,5-bisphosphate (1-16:1, 2-16:1) [vacuolar membrane] + 3.3347e-07 prot_P42837 [cytoplasm] + 3.3347e-07 prot_Q06708 [cytoplasm] -> phosphate [vacuolar membrane] + 1-phosphatidyl-1D-myo-inositol 3-phosphate (1-16:1, 2-16:1) [vacuolar membrane]. PI 3,5-P2 phosphatase (1-16:1, 2-16:1), vacuolar membrane (No1), encoded by VAC14 [YLR386W] and FIG4 [YNL325C].
- 1-phosphatidyl-1D-myo-inositol 3-phosphate (1-16:1, 2-16:1) [vacuolar membrane] -> 1-phosphatidyl-1D-myo-inositol 3-phosphate (1-16:1, 2-16:1) [endoplasmic reticulum membrane]. 1-phosphatidyl-1D-myo-inositol 3-phosphate (1-16:1, 2-16:1) transport, vacuolar membrane-ER membrane, no gene assigned.
- 1-phosphatidyl-1D-myo-inositol 3-phosphate (1-16:1, 2-16:1) [endoplasmic reticulum membrane] -> 1-phosphatidyl-1D-myo-inositol 3-phosphate (1-16:1, 2-16:1) [vacuolar membrane]. 1-phosphatidyl-1D-myo-inositol 3-phosphate (1-16:1, 2-16:1) transport, vacuolar membrane-ER membrane (reversible), no gene assigned.
- 1-phosphatidyl-1D-myo-inositol 3-phosphate (1-16:1, 2-16:1) [vacuolar membrane] -> 1-phosphatidyl-1D-myo-inositol 3-phosphate (1-16:1, 2-16:1) [Golgi membrane]. 1-phosphatidyl-1D-myo-inositol 3-phosphate (1-16:1, 2-16:1) transport, vacuolar membrane-Golgi membrane, no gene assigned.
- 1-phosphatidyl-1D-myo-inositol 3-phosphate (1-16:1, 2-16:1) [Golgi membrane] -> 1-phosphatidyl-1D-myo-inositol 3-phosphate (1-16:1, 2-16:1) [vacuolar membrane]. 1-phosphatidyl-1D-myo-inositol 3-phosphate (1-16:1, 2-16:1) transport, vacuolar membrane-Golgi membrane (reversible), no gene assigned.
- H2O [vacuolar membrane] + 1-phosphatidyl-1D-myo-inositol 3,5-bisphosphate (1-18:0, 2-16:1) [vacuolar membrane] + 3.3347e-07 prot_P42837 [cytoplasm] + 3.3347e-07 prot_Q06708 [cytoplasm] -> phosphate [vacuolar membrane] + 1-phosphatidyl-1D-myo-inositol 3-phosphate (1-18:0, 2-16:1) [vacuolar membrane]. PI 3,5-P2 phosphatase (1-18:0, 2-16:1), vacuolar membrane (No1), encoded by VAC14 [YLR386W] and FIG4 [YNL325C].
- 1-phosphatidyl-1D-myo-inositol 3-phosphate (1-18:0, 2-16:1) [vacuolar membrane] -> 1-phosphatidyl-1D-myo-inositol 3-phosphate (1-18:0, 2-16:1) [endoplasmic reticulum membrane]. 1-phosphatidyl-1D-myo-inositol 3-phosphate (1-18:0, 2-16:1) transport, vacuolar membrane-ER membrane, no gene assigned.
- 1-phosphatidyl-1D-myo-inositol 3-phosphate (1-18:0, 2-16:1) [endoplasmic reticulum membrane] -> 1-phosphatidyl-1D-myo-inositol 3-phosphate (1-18:0, 2-16:1) [vacuolar membrane]. 1-phosphatidyl-1D-myo-inositol 3-phosphate (1-18:0, 2-16:1) transport, vacuolar membrane-ER membrane (reversible), no gene assigned.
- 1-phosphatidyl-1D-myo-inositol 3-phosphate (1-18:0, 2-16:1) [vacuolar membrane] -> 1-phosphatidyl-1D-myo-inositol 3-phosphate (1-18:0, 2-16:1) [Golgi membrane]. 1-phosphatidyl-1D-myo-inositol 3-phosphate (1-18:0, 2-16:1) transport, vacuolar membrane-Golgi membrane, no gene assigned.
- 1-phosphatidyl-1D-myo-inositol 3-phosphate (1-18:0, 2-16:1) [Golgi membrane] -> 1-phosphatidyl-1D-myo-inositol 3-phosphate (1-18:0, 2-16:1) [vacuolar membrane]. 1-phosphatidyl-1D-myo-inositol 3-phosphate (1-18:0, 2-16:1) transport, vacuolar membrane-Golgi membrane (reversible), no gene assigned.
- H2O [vacuolar membrane] + 1-phosphatidyl-1D-myo-inositol 3,5-bisphosphate (1-18:1, 2-16:1) [vacuolar membrane] + 3.3347e-07 prot_P42837 [cytoplasm] + 3.3347e-07 prot_Q06708 [cytoplasm] -> phosphate [vacuolar membrane] + 1-phosphatidyl-1D-myo-inositol 3-phosphate (1-18:1, 2-16:1) [vacuolar membrane]. PI 3,5-P2 phosphatase (1-18:1, 2-16:1), vacuolar membrane (No1), encoded by VAC14 [YLR386W] and FIG4 [YNL325C].
- 1-phosphatidyl-1D-myo-inositol 3-phosphate (1-18:1, 2-16:1) [vacuolar membrane] -> 1-phosphatidyl-1D-myo-inositol 3-phosphate (1-18:1, 2-16:1) [endoplasmic reticulum membrane]. 1-phosphatidyl-1D-myo-inositol 3-phosphate (1-18:1, 2-16:1) transport, vacuolar membrane-ER membrane, no gene assigned.
- 1-phosphatidyl-1D-myo-inositol 3-phosphate (1-18:1, 2-16:1) [endoplasmic reticulum membrane] -> 1-phosphatidyl-1D-myo-inositol 3-phosphate (1-18:1, 2-16:1) [vacuolar membrane]. 1-phosphatidyl-1D-myo-inositol 3-phosphate (1-18:1, 2-16:1) transport, vacuolar membrane-ER membrane (reversible), no gene assigned.
- 1-phosphatidyl-1D-myo-inositol 3-phosphate (1-18:1, 2-16:1) [vacuolar membrane] -> 1-phosphatidyl-1D-myo-inositol 3-phosphate (1-18:1, 2-16:1) [Golgi membrane]. 1-phosphatidyl-1D-myo-inositol 3-phosphate (1-18:1, 2-16:1) transport, vacuolar membrane-Golgi membrane, no gene assigned.
- 1-phosphatidyl-1D-myo-inositol 3-phosphate (1-18:1, 2-16:1) [Golgi membrane] -> 1-phosphatidyl-1D-myo-inositol 3-phosphate (1-18:1, 2-16:1) [vacuolar membrane]. 1-phosphatidyl-1D-myo-inositol 3-phosphate (1-18:1, 2-16:1) transport, vacuolar membrane-Golgi membrane (reversible), no gene assigned.
- H2O [vacuolar membrane] + 1-phosphatidyl-1D-myo-inositol 3,5-bisphosphate (1-16:0, 2-18:1) [vacuolar membrane] + 3.3347e-07 prot_P42837 [cytoplasm] + 3.3347e-07 prot_Q06708 [cytoplasm] -> phosphate [vacuolar membrane] + 1-phosphatidyl-1D-myo-inositol 3-phosphate (1-16:0, 2-18:1) [vacuolar membrane]. PI 3,5-P2 phosphatase (1-16:0, 2-18:1), vacuolar membrane (No1), encoded by VAC14 [YLR386W] and FIG4 [YNL325C].
- 1-phosphatidyl-1D-myo-inositol 3-phosphate (1-16:0, 2-18:1) [vacuolar membrane] -> 1-phosphatidyl-1D-myo-inositol 3-phosphate (1-16:0, 2-18:1) [endoplasmic reticulum membrane]. 1-phosphatidyl-1D-myo-inositol 3-phosphate (1-16:0, 2-18:1) transport, vacuolar membrane-ER membrane, no gene assigned.
- 1-phosphatidyl-1D-myo-inositol 3-phosphate (1-16:0, 2-18:1) [endoplasmic reticulum membrane] -> 1-phosphatidyl-1D-myo-inositol 3-phosphate (1-16:0, 2-18:1) [vacuolar membrane]. 1-phosphatidyl-1D-myo-inositol 3-phosphate (1-16:0, 2-18:1) transport, vacuolar membrane-ER membrane (reversible), no gene assigned.
- 1-phosphatidyl-1D-myo-inositol 3-phosphate (1-16:0, 2-18:1) [vacuolar membrane] -> 1-phosphatidyl-1D-myo-inositol 3-phosphate (1-16:0, 2-18:1) [Golgi membrane]. 1-phosphatidyl-1D-myo-inositol 3-phosphate (1-16:0, 2-18:1) transport, vacuolar membrane-Golgi membrane, no gene assigned.
- 1-phosphatidyl-1D-myo-inositol 3-phosphate (1-16:0, 2-18:1) [Golgi membrane] -> 1-phosphatidyl-1D-myo-inositol 3-phosphate (1-16:0, 2-18:1) [vacuolar membrane]. 1-phosphatidyl-1D-myo-inositol 3-phosphate (1-16:0, 2-18:1) transport, vacuolar membrane-Golgi membrane (reversible), no gene assigned.
- H2O [vacuolar membrane] + 1-phosphatidyl-1D-myo-inositol 3,5-bisphosphate (1-16:1, 2-18:1) [vacuolar membrane] + 3.3347e-07 prot_P42837 [cytoplasm] + 3.3347e-07 prot_Q06708 [cytoplasm] -> phosphate [vacuolar membrane] + 1-phosphatidyl-1D-myo-inositol 3-phosphate (1-16:1, 2-18:1) [vacuolar membrane]. PI 3,5-P2 phosphatase (1-16:1, 2-18:1), vacuolar membrane (No1), encoded by VAC14 [YLR386W] and FIG4 [YNL325C].
- 1-phosphatidyl-1D-myo-inositol 3-phosphate (1-16:1, 2-18:1) [vacuolar membrane] -> 1-phosphatidyl-1D-myo-inositol 3-phosphate (1-16:1, 2-18:1) [endoplasmic reticulum membrane]. 1-phosphatidyl-1D-myo-inositol 3-phosphate (1-16:1, 2-18:1) transport, vacuolar membrane-ER membrane, no gene assigned.
- 1-phosphatidyl-1D-myo-inositol 3-phosphate (1-16:1, 2-18:1) [endoplasmic reticulum membrane] -> 1-phosphatidyl-1D-myo-inositol 3-phosphate (1-16:1, 2-18:1) [vacuolar membrane]. 1-phosphatidyl-1D-myo-inositol 3-phosphate (1-16:1, 2-18:1) transport, vacuolar membrane-ER membrane (reversible), no gene assigned.
- 1-phosphatidyl-1D-myo-inositol 3-phosphate (1-16:1, 2-18:1) [vacuolar membrane] -> 1-phosphatidyl-1D-myo-inositol 3-phosphate (1-16:1, 2-18:1) [Golgi membrane]. 1-phosphatidyl-1D-myo-inositol 3-phosphate (1-16:1, 2-18:1) transport, vacuolar membrane-Golgi membrane, no gene assigned.
- 1-phosphatidyl-1D-myo-inositol 3-phosphate (1-16:1, 2-18:1) [Golgi membrane] -> 1-phosphatidyl-1D-myo-inositol 3-phosphate (1-16:1, 2-18:1) [vacuolar membrane]. 1-phosphatidyl-1D-myo-inositol 3-phosphate (1-16:1, 2-18:1) transport, vacuolar membrane-Golgi membrane (reversible), no gene assigned.
- H2O [vacuolar membrane] + 1-phosphatidyl-1D-myo-inositol 3,5-bisphosphate (1-18:0, 2-18:1) [vacuolar membrane] + 3.3347e-07 prot_P42837 [cytoplasm] + 3.3347e-07 prot_Q06708 [cytoplasm] -> phosphate [vacuolar membrane] + 1-phosphatidyl-1D-myo-inositol 3-phosphate (1-18:0, 2-18:1) [vacuolar membrane]. PI 3,5-P2 phosphatase (1-18:0, 2-18:1), vacuolar membrane (No1), encoded by VAC14 [YLR386W] and FIG4 [YNL325C].
- 1-phosphatidyl-1D-myo-inositol 3-phosphate (1-18:0, 2-18:1) [vacuolar membrane] -> 1-phosphatidyl-1D-myo-inositol 3-phosphate (1-18:0, 2-18:1) [endoplasmic reticulum membrane]. 1-phosphatidyl-1D-myo-inositol 3-phosphate (1-18:0, 2-18:1) transport, vacuolar membrane-ER membrane, no gene assigned.
- 1-phosphatidyl-1D-myo-inositol 3-phosphate (1-18:0, 2-18:1) [endoplasmic reticulum membrane] -> 1-phosphatidyl-1D-myo-inositol 3-phosphate (1-18:0, 2-18:1) [vacuolar membrane]. 1-phosphatidyl-1D-myo-inositol 3-phosphate (1-18:0, 2-18:1) transport, vacuolar membrane-ER membrane (reversible), no gene assigned.
- 1-phosphatidyl-1D-myo-inositol 3-phosphate (1-18:0, 2-18:1) [vacuolar membrane] -> 1-phosphatidyl-1D-myo-inositol 3-phosphate (1-18:0, 2-18:1) [Golgi membrane]. 1-phosphatidyl-1D-myo-inositol 3-phosphate (1-18:0, 2-18:1) transport, vacuolar membrane-Golgi membrane, no gene assigned.
- 1-phosphatidyl-1D-myo-inositol 3-phosphate (1-18:0, 2-18:1) [Golgi membrane] -> 1-phosphatidyl-1D-myo-inositol 3-phosphate (1-18:0, 2-18:1) [vacuolar membrane]. 1-phosphatidyl-1D-myo-inositol 3-phosphate (1-18:0, 2-18:1) transport, vacuolar membrane-Golgi membrane (reversible), no gene assigned.
- H2O [vacuolar membrane] + 1-phosphatidyl-1D-myo-inositol 3,5-bisphosphate (1-18:1, 2-18:1) [vacuolar membrane] + 3.3347e-07 prot_P42837 [cytoplasm] + 3.3347e-07 prot_Q06708 [cytoplasm] -> phosphate [vacuolar membrane] + 1-phosphatidyl-1D-myo-inositol 3-phosphate (1-18:1, 2-18:1) [vacuolar membrane]. PI 3,5-P2 phosphatase (1-18:1, 2-18:1), vacuolar membrane (No1), encoded by VAC14 [YLR386W] and FIG4 [YNL325C].
- 1-phosphatidyl-1D-myo-inositol 3-phosphate (1-18:1, 2-18:1) [vacuolar membrane] -> 1-phosphatidyl-1D-myo-inositol 3-phosphate (1-18:1, 2-18:1) [endoplasmic reticulum membrane]. 1-phosphatidyl-1D-myo-inositol 3-phosphate (1-18:1, 2-18:1) transport, vacuolar membrane-ER membrane, no gene assigned.
- 1-phosphatidyl-1D-myo-inositol 3-phosphate (1-18:1, 2-18:1) [endoplasmic reticulum membrane] -> 1-phosphatidyl-1D-myo-inositol 3-phosphate (1-18:1, 2-18:1) [vacuolar membrane]. 1-phosphatidyl-1D-myo-inositol 3-phosphate (1-18:1, 2-18:1) transport, vacuolar membrane-ER membrane (reversible), no gene assigned.
- 1-phosphatidyl-1D-myo-inositol 3-phosphate (1-18:1, 2-18:1) [vacuolar membrane] -> 1-phosphatidyl-1D-myo-inositol 3-phosphate (1-18:1, 2-18:1) [Golgi membrane]. 1-phosphatidyl-1D-myo-inositol 3-phosphate (1-18:1, 2-18:1) transport, vacuolar membrane-Golgi membrane, no gene assigned.
- 1-phosphatidyl-1D-myo-inositol 3-phosphate (1-18:1, 2-18:1) [Golgi membrane] -> 1-phosphatidyl-1D-myo-inositol 3-phosphate (1-18:1, 2-18:1) [vacuolar membrane]. 1-phosphatidyl-1D-myo-inositol 3-phosphate (1-18:1, 2-18:1) transport, vacuolar membrane-Golgi membrane (reversible), no gene assigned.
- -> prot_P42884 in the cytoplasm. prot_P42884_exchange, encoded by AAD14 [YNL331C].
- -> prot_P42934 in the cytoplasm. prot_P42934_exchange, encoded by PMT6 [YGR199W].
- -> prot_P42941 in the cytoplasm. prot_P42941_exchange, encoded by SER2 [YGR208W].
- -> prot_P42951 in the cytoplasm. prot_P42951_exchange, encoded by LSB6 [YJL100W].
- -> prot_P43123 in the cytoplasm. prot_P43123_exchange, encoded by QRI1 [YDL103C].
- -> prot_P43544 in the cytoplasm. prot_P43544_exchange, encoded by SNO3 [YFL060C].
- -> prot_P43545 in the cytoplasm. prot_P43545_exchange, encoded by SNZ3 [YFL059W].
- -> prot_P43550 in the cytoplasm. prot_P43550_exchange, encoded by DAK2 [YFL053W].
- -> prot_P43561 in the cytoplasm. prot_P43561_exchange, encoded by FET5 [YFL041W].
- -> prot_P43567 in the cytoplasm. prot_P43567_exchange, encoded by AGX1 [YFL030W].
- -> prot_P43577 in the cytoplasm. prot_P43577_exchange, encoded by GNA1 [YFL017C].
- -> prot_P43616 in the cytoplasm. prot_P43616_exchange, encoded by DUG1 [YFR044C].
- -> prot_P43619 in the cytoplasm. prot_P43619_exchange, encoded by BNA6 [YFR047C].
- -> prot_P43623 in the cytoplasm. prot_P43623_exchange, encoded by IRC7 [YFR055W].
- -> prot_P43635 in the cytoplasm. prot_P43635_exchange, encoded by CIT3 [YPR001W].
- -> prot_P43636 in the cytoplasm. prot_P43636_exchange, encoded by ALG2 [YGL065C].
- -> prot_P46151 in the cytoplasm. prot_P46151_exchange, encoded by MET12 [YPL023C].
- -> prot_P46367 in the cytoplasm. prot_P46367_exchange, encoded by ALD4 [YOR374W].
- -> prot_P46655 in the cytoplasm. prot_P46655_exchange, encoded by GUS1 [YGL245W].
- -> prot_P46681 in the cytoplasm. prot_P46681_exchange, encoded by DLD2 [YDL178W].
- -> prot_P46961 in the cytoplasm. prot_P46961_exchange, encoded by GPI2 [YPL076W].
- -> prot_P46969 in the cytoplasm. prot_P46969_exchange, encoded by RPE1 [YJL121C].
- -> prot_P46971 in the cytoplasm. prot_P46971_exchange, encoded by PMT4 [YJR143C].
- -> prot_P46995 in the cytoplasm. prot_P46995_exchange, encoded by SET2 [YJL168C].
- -> prot_P47011 in the cytoplasm. prot_P47011_exchange, encoded by GLG2 [YJL137C].
- -> prot_P47013 in the cytoplasm. prot_P47013_exchange, encoded by LCB3 [YJL134W].
- -> prot_P47016 in the cytoplasm. prot_P47016_exchange, encoded by NIT2 [YJL126W].
- -> prot_P47026 in the cytoplasm. prot_P47026_exchange, encoded by GWT1 [YJL091C].
- -> prot_P47039 in the cytoplasm. prot_P47039_exchange, encoded by BNA3 [YJL060W].
- -> prot_P47051 in the cytoplasm. prot_P47051_exchange, encoded by AIM22 [YJL046W].
- ATP + H+ + (R)-Lipoate + 3.9124e-05 prot_P47051 -> diphosphate + Lipoyl-AMP in the cytoplasm. Putative lipoate-protein ligase A (EC 6.3.1.20) (Altered inheritance rate of mitochondria protein 22) (No1), encoded by AIM22 [YJL046W].
- ATP + (R)-Lipoate + Apoprotein + 3.9124e-05 prot_P47051 -> AMP + diphosphate + Protein N6-(lipoyl)lysine in the cytoplasm. [lipoyl-carrier protein]-L-lysine:lipoate ligase (AMP-forming) (No1), encoded by AIM22 [YJL046W].
- -> prot_P47052 in the cytoplasm. prot_P47052_exchange, encoded by SDH9 [YJL045W].
- -> prot_P47081 in the cytoplasm. prot_P47081_exchange, encoded by COX16 [YJL003W].
- -> prot_P47088 in the cytoplasm. prot_P47088_exchange, encoded by GPI14 [YJR013W].
- -> prot_P47095 in the cytoplasm. prot_P47095_exchange, encoded by MDE1 [YJR024C].
- S-methyl-5-thio-D-ribulose 1-phosphate + 1.6835e-05 prot_P47095 -> 5-(methylsulfanyl)-2,3-dioxopentyl phosphate + H2O in the cytoplasm. 5-methylthio-5-deoxy-D-ribulose 1-phosphate dehydratase (No1), encoded by MDE1 [YJR024C].
- -> prot_P47096 in the cytoplasm. prot_P47096_exchange, encoded by BNA1 [YJR025C].
- -> prot_P47119 in the cytoplasm. prot_P47119_exchange, encoded by HAM1 [YJR069C].
- H2O + ribonucleoside 5'-triphosphate + 6.1866e-07 prot_P47119 -> diphosphate + H+ + ribonucleoside 5'-phosphate in the cytoplasm. nucleoside-triphosphate diphosphohydrolase (No1), encoded by HAM1 [YJR069C].
- dTTP + H2O + 6.1866e-07 prot_P47119 -> diphosphate + dTMP + H+ in the cytoplasm. dTTP diphosphohydrolase (No1), encoded by HAM1 [YJR069C].
- H2O + 2'-deoxyribonucleoside 5'-triphosphate + 6.1866e-07 prot_P47119 -> diphosphate + H+ + 2'-deoxyribonucleoside 5'-phosphate in the cytoplasm. Inosine triphosphate pyrophosphatase (ITPase) (Inosine triphosphatase) (EC 3.6.1.9) (Hydroxylaminopurine sensitivity protein 1) (Non-canonical purine NTP pyrophosphatase) (Non-standard purine NTP pyrophosphatase) (Nucleoside-triphosphate diphosphatase) (Nucleoside-triphosphate pyrophosphatase) (NTPase) (No1), encoded by HAM1 [YJR069C].
- diphosphate + H+ + 2'-deoxyribonucleoside 5'-phosphate + 3.5162e-06 prot_P47119 -> H2O + 2'-deoxyribonucleoside 5'-triphosphate in the cytoplasm. Inosine triphosphate pyrophosphatase (ITPase) (Inosine triphosphatase) (EC 3.6.1.9) (Hydroxylaminopurine sensitivity protein 1) (Non-canonical purine NTP pyrophosphatase) (Non-standard purine NTP pyrophosphatase) (Nucleoside-triphosphate diphosphatase) (Nucleoside-triphosphate pyrophosphatase) (NTPase) (reversible) (No1), encoded by HAM1 [YJR069C].
- -> prot_P47125 in the cytoplasm. prot_P47125_exchange, encoded by BNA2 [YJR078W].
- -> prot_P47143 in the cytoplasm. prot_P47143_exchange, encoded by ADO1 [YJR105W].
- -> prot_P47147 in the cytoplasm. prot_P47147_exchange, encoded by YMR1 [YJR110W].
- -> prot_P47164 in the cytoplasm. prot_P47164_exchange, encoded by STR2 [YJR130C].
- -> prot_P47165 in the cytoplasm. prot_P47165_exchange, encoded by XPT1 [YJR133W].
- 9H-xanthine + PRPP + 9.5785e-05 prot_P47165 -> diphosphate + xanthosine-5-phosphate in the cytoplasm. xanthine phosphoribosyltransferase (No1), encoded by XPT1 [YJR133W].
- -> prot_P47169 in the cytoplasm. prot_P47169_exchange, encoded by MET5 [YJR137C].
- -> prot_P47176 in the cytoplasm. prot_P47176_exchange, encoded by BAT2 [YJR148W].
- -> prot_P47177 in the cytoplasm. prot_P47177_exchange, encoded by YJR149W.
- -> prot_P47180 in the cytoplasm. prot_P47180_exchange, encoded by PGU1 [YJR153W].
- -> prot_P47182 in the cytoplasm. prot_P47182_exchange, encoded by AAD10 [YJR155W].
- -> prot_P47190 in the cytoplasm. prot_P47190_exchange, encoded by PMT3 [YOR321W].
- -> prot_P47771 in the cytoplasm. prot_P47771_exchange, encoded by ALD2 [YMR170C].
- -> prot_P47912 in the cytoplasm. prot_P47912_exchange, encoded by FAA4 [YMR246W].
- -> prot_P48015 in the cytoplasm. prot_P48015_exchange, encoded by GCV1 [YDR019C].
- -> prot_P48016 in the cytoplasm. prot_P48016_exchange, encoded by ATH1 [YPR026W].
- -> prot_P48239 in the cytoplasm. prot_P48239_exchange, encoded by GTO1 [YGR154C].
- RX [peroxisome] + glutathione [peroxisome] + 6.8536e-06 prot_P48239 [cytoplasm] -> HX [peroxisome] + R-S-glutathione [peroxisome]. Glutathione S-transferase omega-like 2 (EC 2.5.1.18) (Extracellular mutant protein 4) (Glutathione-dependent dehydroascorbate reductase) (EC 1.8.5.1) (No1), encoded by GTO1 [YGR154C].
- HX [peroxisome] + R-S-glutathione [peroxisome] + 5.6689e-07 prot_P48239 [cytoplasm] -> RX [peroxisome] + glutathione [peroxisome]. Glutathione S-transferase omega-like 2 (EC 2.5.1.18) (Extracellular mutant protein 4) (Glutathione-dependent dehydroascorbate reductase) (EC 1.8.5.1) (reversible) (No1), encoded by GTO1 [YGR154C].
- 2 glutathione [peroxisome] + dehydroascorbate [peroxisome] + 5.6689e-07 prot_P48239 [cytoplasm] -> glutathione disulfide [peroxisome] + ascorbate [peroxisome]. Glutathione S-transferase omega-like 2 (EC 2.5.1.18) (Extracellular mutant protein 4) (Glutathione-dependent dehydroascorbate reductase) (EC 1.8.5.1) (No1), encoded by GTO1 [YGR154C].
- glutathione disulfide [peroxisome] + ascorbate [peroxisome] + 5.6689e-07 prot_P48239 [cytoplasm] -> 2 glutathione [peroxisome] + dehydroascorbate [peroxisome]. Glutathione S-transferase omega-like 2 (EC 2.5.1.18) (Extracellular mutant protein 4) (Glutathione-dependent dehydroascorbate reductase) (EC 1.8.5.1) (reversible) (No1), encoded by GTO1 [YGR154C].
- -> prot_P48360 in the cytoplasm. prot_P48360_exchange, encoded by ARH1 [YDR376W].
- pmet_r_0043 + 1.3643e-05 prot_P48360 -> 3-hexaprenyl-4,5-dihydroxybenzoic acid in the cytoplasm. 3-hexaprenyl-4,5-dihydroxybenzoate hydroxylase (No2), encoded by ARH1 [YDR376W].
- 3-hexaprenyl-4,5-dihydroxybenzoic acid [cytoplasm] -> 3-hexaprenyl-4,5-dihydroxybenzoic acid [mitochondrion]. 3-hexaprenyl-4,5-dihydroxybenzoate transport, no gene assigned.
- 3-hexaprenyl-4,5-dihydroxybenzoic acid [mitochondrion] -> 3-hexaprenyl-4,5-dihydroxybenzoic acid [cytoplasm]. 3-hexaprenyl-4,5-dihydroxybenzoate transport (reversible), no gene assigned.
- -> prot_P48445 in the cytoplasm. prot_P48445_exchange, encoded by BPL1 [YDL141W].
- -> prot_P48525 in the cytoplasm. prot_P48525_exchange, encoded by MSE1 [YOL033W].
- -> prot_P48526 in the cytoplasm. prot_P48526_exchange, encoded by ISM1 [YPL040C].
- -> prot_P48527 in the cytoplasm. prot_P48527_exchange, encoded by MSY1 [YPL097W].
- -> prot_P48567 in the cytoplasm. prot_P48567_exchange, encoded by PUS4 [YNL292W].
- -> prot_P48570 in the cytoplasm. prot_P48570_exchange, encoded by LYS20 [YDL182W].
- -> prot_P48836 in the cytoplasm. prot_P48836_exchange, encoded by VMA10 [YHR039C-A].
- -> prot_P49017 in the cytoplasm. prot_P49017_exchange, encoded by COQ5 [YML110C].
- -> prot_P49089 in the cytoplasm. prot_P49089_exchange, encoded by ASN1 [YPR145W].
- -> prot_P49090 in the cytoplasm. prot_P49090_exchange, encoded by ASN2 [YGR124W].
- -> prot_P49095 in the cytoplasm. prot_P49095_exchange, encoded by GCV2 [YMR189W].
- -> prot_P49367 in the cytoplasm. prot_P49367_exchange, encoded by LYS4 [YDR234W].
- -> prot_P49435 in the cytoplasm. prot_P49435_exchange, encoded by APT1 [YML022W].
- -> prot_P49723 in the cytoplasm. prot_P49723_exchange, encoded by RNR4 [YGR180C].
- -> prot_P49775 in the cytoplasm. prot_P49775_exchange, encoded by HNT2 [YDR305C].
- -> prot_P49954 in the cytoplasm. prot_P49954_exchange, encoded by NIT3 [YLR351C].
- 2.0653e-06 prot_P49954 + pmet_r_4491 -> NADP(+) + D-arabinitol in the cytoplasm. arabinose reductase (D-arabinose) (No2), encoded by NIT3 [YLR351C].
- -> prot_P50076 in the cytoplasm. prot_P50076_exchange, encoded by DIE2 [YGR227W].
- -> prot_P50094 in the cytoplasm. prot_P50094_exchange, encoded by IMD4 [YML056C].
- -> prot_P50095 in the cytoplasm. prot_P50095_exchange, encoded by IMD3 [YLR432W].
- -> prot_P50107 in the cytoplasm. prot_P50107_exchange, encoded by GLO1 [YML004C].
- -> prot_P50113 in the cytoplasm. prot_P50113_exchange, encoded by LYS5 [YGL154C].
- -> prot_P50264 in the cytoplasm. prot_P50264_exchange, encoded by FMS1 [YMR020W].
- -> prot_P50277 in the cytoplasm. prot_P50277_exchange, encoded by BIO3 [YNR058W].
- -> prot_P50861 in the cytoplasm. prot_P50861_exchange, encoded by RIB4 [YOL143C].
- -> prot_P50873 in the cytoplasm. prot_P50873_exchange, encoded by MRK1 [YDL079C].
- -> prot_P50942 in the cytoplasm. prot_P50942_exchange, encoded by INP52 [YNL106C].
- -> prot_P51601 in the cytoplasm. prot_P51601_exchange, encoded by FOL2 [YGR267C].
- -> prot_P52290 in the cytoplasm. prot_P52290_exchange, encoded by DIA3 [YDL024C].
- -> prot_P52489 in the cytoplasm. prot_P52489_exchange, encoded by PYK2 [YOR347C].
- -> prot_P52867 in the cytoplasm. prot_P52867_exchange, encoded by PMT5 [YDL093W].
- -> prot_P52892 in the cytoplasm. prot_P52892_exchange, encoded by ALT2 [YDR111C].
- -> prot_P52893 in the cytoplasm. prot_P52893_exchange, encoded by ALT1 [YLR089C].
- -> prot_P52910 in the cytoplasm. prot_P52910_exchange, encoded by ACS2 [YLR153C].
- -> prot_P52911 in the cytoplasm. prot_P52911_exchange, encoded by EXG2 [YDR261C].
- -> prot_P53008 in the cytoplasm. prot_P53008_exchange, encoded by CWH41 [YGL027C].
- -> prot_P53037 in the cytoplasm. prot_P53037_exchange, encoded by PSD2 [YGR170W].
- -> prot_P53045 in the cytoplasm. prot_P53045_exchange, encoded by ERG25 [YGR060W].
- -> prot_P53051 in the cytoplasm. prot_P53051_exchange, encoded by IMA1 [YGR287C].
- -> prot_P53090 in the cytoplasm. prot_P53090_exchange, encoded by ARO8 [YGL202W].
- -> prot_P53095 in the cytoplasm. prot_P53095_exchange, encoded by DSD1 [YGL196W].
- -> prot_P53101 in the cytoplasm. prot_P53101_exchange, encoded by STR3 [YGL184C].
- -> prot_P53111 in the cytoplasm. prot_P53111_exchange, encoded by ARI1 [YGL157W].
- -> prot_P53128 in the cytoplasm. prot_P53128_exchange, encoded by MET13 [YGL125W].
- -> prot_P53131 in the cytoplasm. prot_P53131_exchange, encoded by PRP43 [YGL120C].
- -> prot_P53164 in the cytoplasm. prot_P53164_exchange, encoded by NPY1 [YGL067W].
- -> prot_P53167 in the cytoplasm. prot_P53167_exchange, encoded by PUS2 [YGL063W].
- -> prot_P53178 in the cytoplasm. prot_P53178_exchange, encoded by ALG13 [YGL047W].
- -> prot_P53183 in the cytoplasm. prot_P53183_exchange, encoded by YGL039W.
- -> prot_P53184 in the cytoplasm. prot_P53184_exchange, encoded by PNC1 [YGL037C].
- -> prot_P53199 in the cytoplasm. prot_P53199_exchange, encoded by ERG26 [YGL001C].
- -> prot_P53204 in the cytoplasm. prot_P53204_exchange, encoded by NMA2 [YGR010W].
- -> prot_P53206 in the cytoplasm. prot_P53206_exchange, encoded by MCY1 [YGR012W].
- -> prot_P53223 in the cytoplasm. prot_P53223_exchange, encoded by CAX4 [YGR036C].
- -> prot_P53228 in the cytoplasm. prot_P53228_exchange, encoded by NQM1 [YGR043C].
- -> prot_P53230 in the cytoplasm. prot_P53230_exchange, encoded by TAM41 [YGR046W].
- CTP [mitochondrion] + phosphatidate [mitochondrion] + 3.1141e-05 prot_P53230 [cytoplasm] -> diphosphate [mitochondrion] + H+ [mitochondrion] + CDP-diacylglycerol [mitochondrion]. CTP:phosphatidate cytidyltransferase (No1), encoded by TAM41 [YGR046W].
- diphosphate [mitochondrion] + H+ [mitochondrion] + CDP-diacylglycerol [mitochondrion] + 3.1141e-05 prot_P53230 [cytoplasm] -> CTP [mitochondrion] + phosphatidate [mitochondrion]. CTP:phosphatidate cytidyltransferase (reversible) (No1), encoded by TAM41 [YGR046W].
- CTP [mitochondrion] -> CTP [mitochondrial membrane]. CTP transport, mitochondrion-mitochondrial membrane, encoded by RIM2 [YBR192W].
- CTP [mitochondrial membrane] -> CTP [mitochondrion]. CTP transport, mitochondrion-mitochondrial membrane (reversible), encoded by RIM2 [YBR192W].
- -> prot_P53239 in the cytoplasm. prot_P53239_exchange, encoded by COX18 [YGR062C].
- -> prot_P53264 in the cytoplasm. prot_P53264_exchange, encoded by CLD1 [YGR110W].
- -> prot_P53296 in the cytoplasm. prot_P53296_exchange, encoded by ATF2 [YGR177C].
- -> prot_P53306 in the cytoplasm. prot_P53306_exchange, encoded by GPI1 [YGR216C].
- -> prot_P53312 in the cytoplasm. prot_P53312_exchange, encoded by LSC2 [YGR244C].
- -> prot_P53314 in the cytoplasm. prot_P53314_exchange, encoded by CPD1 [YGR247W].
- 2',3'-cyclic AMP + H+ + H2O + 2.9551e-07 prot_P53314 -> adenosine 2'-phosphate in the cytoplasm. ADP-ribose 2,3-cyclic phosphodiesterase (No1), encoded by CPD1 [YGR247W].
- adenosine 2'-phosphate + H2O -> adenosine + phosphate in the cytoplasm. alkaline phosphatase (EC 3.1.3.-), no gene assigned. NOTES: added after the Biolog update (PR #149); rhea:37343;adenosine 2'-phosphate_P Source
- adenosine 2'-phosphate [cytoplasm] + H+ [cytoplasm] -> H+ [extracellular] + adenosine 2'-phosphate [extracellular]. Adenosine- 2'-Monophosphate transport in via proton symport (reversible), no gene assigned. NOTES: added after the Biolog update (PR #149); seed:rxn05721;CMP_P Source
- H+ [extracellular] + adenosine 2'-phosphate [extracellular] -> adenosine 2'-phosphate [cytoplasm] + H+ [cytoplasm]. Adenosine- 2'-Monophosphate transport in via proton symport, no gene assigned. NOTES: added after the Biolog update (PR #149); seed:rxn05721;CMP_P Source
- -> prot_P53315 in the cytoplasm. prot_P53315_exchange, encoded by SOL4 [YGR248W].
- -> prot_P53318 in the cytoplasm. prot_P53318_exchange, encoded by COQ6 [YGR255C].
- -> prot_P53319 in the cytoplasm. prot_P53319_exchange, encoded by GND2 [YGR256W].
- -> prot_P53332 in the cytoplasm. prot_P53332_exchange, encoded by CAB4 [YGR277C].
- -> prot_P53341 in the cytoplasm. prot_P53341_exchange, encoded by MAL12 [YGR292W].
- -> prot_P53598 in the cytoplasm. prot_P53598_exchange, encoded by LSC1 [YOR142W].
- -> prot_P53615 in the cytoplasm. prot_P53615_exchange, encoded by NCE103 [YNL036W].
- CO2 + H2O + 2.9551e-10 prot_P53615 -> bicarbonate + H+ in the cytoplasm. bicarbonate formation (No1), encoded by NCE103 [YNL036W].
- -> prot_P53629 in the cytoplasm. prot_P53629_exchange, encoded by ARE2 [YNR019W].
- -> prot_P53630 in the cytoplasm. prot_P53630_exchange, encoded by BIO4 [YNR057C].
- -> prot_P53685 in the cytoplasm. prot_P53685_exchange, encoded by HST1 [YOL068C].
- -> prot_P53686 in the cytoplasm. prot_P53686_exchange, encoded by HST2 [YPL015C].
- -> prot_P53687 in the cytoplasm. prot_P53687_exchange, encoded by HST3 [YOR025W].
- -> prot_P53688 in the cytoplasm. prot_P53688_exchange, encoded by HST4 [YDR191W].
- -> prot_P53727 in the cytoplasm. prot_P53727_exchange, encoded by BUD17 [YNR027W].
- -> prot_P53730 in the cytoplasm. prot_P53730_exchange, encoded by ALG12 [YNR030W].
- -> prot_P53746 in the cytoplasm. prot_P53746_exchange, encoded by FRE4 [YNR060W].
- -> prot_P53753 in the cytoplasm. prot_P53753_exchange, encoded by DSE4 [YNR067C].
- -> prot_P53823 in the cytoplasm. prot_P53823_exchange, encoded by SNO2 [YNL334C].
- -> prot_P53824 in the cytoplasm. prot_P53824_exchange, encoded by SNZ2 [YNL333W].
- -> prot_P53839 in the cytoplasm. prot_P53839_exchange, encoded by GOR1 [YNL274C].
- -> prot_P53848 in the cytoplasm. prot_P53848_exchange, encoded by FOL1 [YNL256W].
- -> prot_P53852 in the cytoplasm. prot_P53852_exchange, encoded by CRS1 [YNL247W].
- -> prot_P53868 in the cytoplasm. prot_P53868_exchange, encoded by ALG9 [YNL219C].
- -> prot_P53871 in the cytoplasm. prot_P53871_exchange, encoded by DUG3 [YNL191W].
- -> prot_P53909 in the cytoplasm. prot_P53909_exchange, encoded by AAH1 [YNL141W].
- -> prot_P53915 in the cytoplasm. prot_P53915_exchange, encoded by NRK1 [YNL129W].
- -> prot_P53934 in the cytoplasm. prot_P53934_exchange, encoded by YNL092W.
- -> prot_P53954 in the cytoplasm. prot_P53954_exchange, encoded by ALG11 [YNL048W].
- -> prot_P53961 in the cytoplasm. prot_P53961_exchange, encoded by GPI15 [YNL038W].
- -> prot_P53966 in the cytoplasm. prot_P53966_exchange, encoded by KTR5 [YNL029C].
- -> prot_P53982 in the cytoplasm. prot_P53982_exchange, encoded by IDP3 [YNL009W].
- -> prot_P54070 in the cytoplasm. prot_P54070_exchange, encoded by KTR6 [YPL053C].
- -> prot_P54113 in the cytoplasm. prot_P54113_exchange, encoded by ADE16 [YLR028C].
- -> prot_P54114 in the cytoplasm. prot_P54114_exchange, encoded by ALD3 [YMR169C].
- -> prot_P54115 in the cytoplasm. prot_P54115_exchange, encoded by ALD6 [YPL061W].
- -> prot_P54781 in the cytoplasm. prot_P54781_exchange, encoded by ERG5 [YMR015C].
- -> prot_P54783 in the cytoplasm. prot_P54783_exchange, encoded by ALO1 [YML086C].
- -> prot_P54838 in the cytoplasm. prot_P54838_exchange, encoded by DAK1 [YML070W].
- -> prot_P54839 in the cytoplasm. prot_P54839_exchange, encoded by ERG13 [YML126C].
- -> prot_P54857 in the cytoplasm. prot_P54857_exchange, encoded by TGL2 [YDR058C].
- -> prot_P54861 in the cytoplasm. prot_P54861_exchange, encoded by DNM1 [YLL001W].
- -> prot_P54885 in the cytoplasm. prot_P54885_exchange, encoded by PRO2 [YOR323C].
- -> prot_P61829 in the cytoplasm. prot_P61829_exchange, encoded by OLI1 [Q0130].
- -> prot_P62651 in the cytoplasm. prot_P62651_exchange, encoded by ERI1 [YPL096C-A].
- -> prot_P80210 in the cytoplasm. prot_P80210_exchange, encoded by ADE12 [YNL220W].
- -> prot_P80235 in the cytoplasm. prot_P80235_exchange, encoded by YAT1 [YAR035W].
- -> prot_P81449 in the cytoplasm. prot_P81449_exchange, encoded by TIM11 [YDR322C-A].
- -> prot_P81450 in the cytoplasm. prot_P81450_exchange, encoded by ATP18 [YML081C-A].
- -> prot_P81451 in the cytoplasm. prot_P81451_exchange, encoded by ATP19 [YOL077W-A].
- -> prot_Q00055 in the cytoplasm. prot_Q00055_exchange, encoded by GPD1 [YDL022W].
- -> prot_Q00711 in the cytoplasm. prot_Q00711_exchange, encoded by SDH1 [YKL148C].
- -> prot_Q00764 in the cytoplasm. prot_Q00764_exchange, encoded by TPS1 [YBR126C].
- -> prot_Q00873 in the cytoplasm. prot_Q00873_exchange, encoded by CYT2 [YKL087C].
- -> prot_Q00955 in the cytoplasm. prot_Q00955_exchange, encoded by ACC1 [YNR016C].
- -> prot_Q01217 in the cytoplasm. prot_Q01217_exchange, encoded by ARG56 [YER069W].
- -> prot_Q01519 in the cytoplasm. prot_Q01519_exchange, encoded by COX12 [YLR038C].
- -> prot_Q01574 in the cytoplasm. prot_Q01574_exchange, encoded by ACS1 [YAL054C].
- -> prot_Q01662 in the cytoplasm. prot_Q01662_exchange, encoded by MAP1 [YLR244C].
- -> prot_Q01802 in the cytoplasm. prot_Q01802_exchange, encoded by AAT1 [YKL106W].
- -> prot_Q01896 in the cytoplasm. prot_Q01896_exchange, encoded by ENA2 [YDR039C].
- -> prot_Q01976 in the cytoplasm. prot_Q01976_exchange, encoded by YSA1 [YBR111C].
- -> prot_Q02046 in the cytoplasm. prot_Q02046_exchange, encoded by MTD1 [YKR080W].
- -> prot_Q02196 in the cytoplasm. prot_Q02196_exchange, encoded by MET14 [YKL001C].
- -> prot_Q02207 in the cytoplasm. prot_Q02207_exchange, encoded by FOX2 [YKR009C].
- (S)-3-hydroxytetradecanoyl-CoA [peroxisome] + NAD [peroxisome] + 7.1592e-07 prot_Q02207 [cytoplasm] -> 3-oxotetradecanoyl-CoA [peroxisome] + H+ [peroxisome] + NADH [peroxisome]. 3-hydroxyacyl-CoA dehydrogenase (3-oxotetradecanoyl-CoA) (No1), encoded by FOX2 [YKR009C].
- H2O [peroxisome] + trans-dec-2-enoyl-CoA [peroxisome] + 7.1592e-07 prot_Q02207 [cytoplasm] -> (R)-3-hydroxydecanoyl-CoA [peroxisome]. 2-enoyl-CoA hydratase (3-hydroxydecanoyl-CoA) (No1), encoded by FOX2 [YKR009C].
- (R)-3-hydroxydecanoyl-CoA [peroxisome] + NAD [peroxisome] + 7.1592e-07 prot_Q02207 [cytoplasm] -> 3-oxodecanoyl-CoA [peroxisome] + H+ [peroxisome] + NADH [peroxisome]. 3-hydroxyacyl-CoA dehydrogenase (3-oxodecanoyl-CoA) (No1), encoded by FOX2 [YKR009C].
- H2O [peroxisome] + trans-dodec-2-enoyl-CoA [peroxisome] + 7.1592e-07 prot_Q02207 [cytoplasm] -> (R)-3-hydroxylauroyl-CoA [peroxisome]. 2-enoyl-CoA hydratase (3-hydroxydodecanoyl-CoA) (No1), encoded by FOX2 [YKR009C].
- (R)-3-hydroxylauroyl-CoA [peroxisome] + NAD [peroxisome] + 7.1592e-07 prot_Q02207 [cytoplasm] -> 3-oxolauroyl-CoA [peroxisome] + H+ [peroxisome] + NADH [peroxisome]. 3-hydroxyacyl-CoA dehydrogenase (3-oxododecanoyl-CoA) (No1), encoded by FOX2 [YKR009C].
- H2O [peroxisome] + trans-tetradec-2-enoyl-CoA [peroxisome] + 7.1592e-07 prot_Q02207 [cytoplasm] -> (S)-3-hydroxytetradecanoyl-CoA [peroxisome]. 2-enoyl-CoA hydratase (3-hydroxytetradecanoyl-CoA) (No1), encoded by FOX2 [YKR009C].
- H2O [peroxisome] + hexadec-2-enoyl-CoA [peroxisome] + 7.1592e-07 prot_Q02207 [cytoplasm] -> (S)-3-hydroxypalmitoyl-CoA [peroxisome]. 2-enoyl-CoA hydratase (3-hydroxyhexadecanoyl-CoA) (No1), encoded by FOX2 [YKR009C].
- (S)-3-hydroxypalmitoyl-CoA [peroxisome] + NAD [peroxisome] + 7.1592e-07 prot_Q02207 [cytoplasm] -> 3-oxopalmitoyl-CoA [peroxisome] + H+ [peroxisome] + NADH [peroxisome]. 3-hydroxyacyl-CoA dehydrogenase (3-oxohexadecanoyl-CoA) (No1), encoded by FOX2 [YKR009C].
- H2O [peroxisome] + trans-octadec-2-enoyl-CoA [peroxisome] + 7.1592e-07 prot_Q02207 [cytoplasm] -> 3-hydroxyoctadecanoyl-CoA [peroxisome]. 2-enoyl-CoA hydratase (3-hydroxyoctadecanoyl-CoA) (No1), encoded by FOX2 [YKR009C].
- 3-hydroxyoctadecanoyl-CoA [peroxisome] + NAD [peroxisome] + 7.1592e-07 prot_Q02207 [cytoplasm] -> 3-oxooctadecanoyl-CoA [peroxisome] + H+ [peroxisome] + NADH [peroxisome]. 3-hydroxyacyl-CoA dehydrogenase (3-oxooctadecanoyl-CoA) (No1), encoded by FOX2 [YKR009C].
- H2O [peroxisome] + trans-hexacos-2-enoyl-CoA [peroxisome] + 7.1592e-07 prot_Q02207 [cytoplasm] -> (S)-3-hydroxyhexacosanoyl-CoA [peroxisome]. 2-enoyl-CoA hydratase (3-hydroxyhexacosanoyl-CoA) (No1), encoded by FOX2 [YKR009C].
- (S)-3-hydroxyhexacosanoyl-CoA [peroxisome] + NAD [peroxisome] + 7.1592e-07 prot_Q02207 [cytoplasm] -> 3-oxohexacosanoyl-CoA [peroxisome] + H+ [peroxisome] + NADH [peroxisome]. 3-hydroxyacyl-CoA dehydrogenase (3-oxohexacosanoyl-CoA) (No1), encoded by FOX2 [YKR009C].
- H2O [peroxisome] + but-2-enoyl-CoA [peroxisome] + 7.1592e-07 prot_Q02207 [cytoplasm] -> (R)-3-hydroxybutanoyl-CoA [peroxisome]. 2-enoyl-CoA hydratase (3-hydroxybutanoyl-CoA) (No1), encoded by FOX2 [YKR009C].
- NAD [peroxisome] + (R)-3-hydroxybutanoyl-CoA [peroxisome] + 7.1592e-07 prot_Q02207 [cytoplasm] -> H+ [peroxisome] + NADH [peroxisome] + acetoacetyl-CoA [peroxisome]. 3-hydroxyacyl-CoA dehydrogenase (3-oxobutanoyl-CoA) (No1), encoded by FOX2 [YKR009C].
- H2O [peroxisome] + trans-hex-2-enoyl-CoA [peroxisome] + 7.1592e-07 prot_Q02207 [cytoplasm] -> (R)-3-hydroxyhexanoyl-CoA [peroxisome]. 2-enoyl-CoA hydratase (3-hydroxyhexanoyl-CoA) (No1), encoded by FOX2 [YKR009C].
- NAD [peroxisome] + (R)-3-hydroxyhexanoyl-CoA [peroxisome] + 7.1592e-07 prot_Q02207 [cytoplasm] -> H+ [peroxisome] + NADH [peroxisome] + 3-oxohexanoyl-CoA [peroxisome]. 3-hydroxyacyl-CoA dehydrogenase (3-oxohexanoyl-CoA) (No1), encoded by FOX2 [YKR009C].